Pantothenate and CoA biosynthesis in [Acidiphilium] sp. CAG:727 (metagenomic species pangenome msp_1266)
Subsystem of Gut microbiome atlas model msp_1266, a genome-scale metabolic model of [Acidiphilium] sp. CAG:727 (metagenomic species pangenome msp_1266). It holds 7 reactions.
The model file names no subsystems; reactions are grouped by the subsystem or pathway that their identifiers have in BiGG, VMH, KEGG or MetaCyc, so a group may be only a fragment of its pathway.

- H2O + 3-Methyl-2-oxobutanoate + 5-10-Methylenetetrahydrofolate <=> Tetrahydrofolate + 2-Dehydropantoate in the cytosol. 5,10-Methylenetetrahydrofolate:3-methyl-2-oxobutanoate (EC 2.1.2.11), no gene assigned.
- ATP + Pantetheine => ADP + Phosphopantetheine in the cytosol. ATP:pantothenate 4'-phosphotransferase (EC 2.7.1.33, 2.7.1.34), no gene assigned.
- ATP + Phosphopantetheine <=> PPi + Dephospho-CoA in the cytosol. ATP:pantetheine-4'-phosphate adenylyltransferase (EC 2.7.7.3), no gene assigned.
- ATP + Dephospho-CoA => ADP + CoA in the cytosol. ATP:dephospho-CoA 3'-phosphotransferase (EC 2.7.1.24), no gene assigned.
- ATP + N-Pantothenoylcysteine <=> ADP + (R)-4'-Phosphopantothenoyl-L-cysteine in the cytosol. ATP:pantothenate 4'-phosphotransferase (EC 2.7.1.33), no gene assigned.
- H+ + (R)-4'-Phosphopantothenoyl-L-cysteine => CO2 + Phosphopantetheine in the cytosol. N-[(R)-4'-Phosphopantothenoyl]-L-cysteine carboxy-lyase (EC 4.1.1.36), no gene assigned.
- ATP + PAN => ADP + 4-phosphopantothenate in the cytosol. ATP:pantothenate 4'-phosphotransferase (EC 2.7.1.33), no gene assigned.